One subsystem of EMBL GEMs Algoriphagus hitonicola DSM 19315, a genome-scale metabolic model of Algoriphagus hitonicola DSM 19315: 11 reactions and 10 genes.
The model file names no subsystems; reactions are grouped by the subsystem or pathway that their identifiers have in BiGG, VMH, KEGG or MetaCyc, so a group may be only a fragment of its pathway.

reaction | equation | compartment | EC | gene rule | PMID
Dihydrofolate reductase | 7,8-Dihydrofolate + NADP+ <-> NADPH + Folate | cytosol | - | WP_092793491.1 | -
Formate-tetrahydrofolate ligase | ATP + Formate + 5,6,7,8-Tetrahydrofolate -> 10-Formyltetrahydrofolate + ADP + Phosphate | cytosol | 6.3.4.3 | WP_092788583.1 | -
Methenyltetrahydrofolate cyclohydrolase | H2O + 5,10-Methenyltetrahydrofolate <-> 10-Formyltetrahydrofolate + H+ | cytosol | 3.5.4.9 | WP_092788583.1 or WP_092790577.1 | -
Glycolaldehyde dehydrogenase | Glycolaldehyde + H2O + NAD+ -> Glycolate + 2 H+ + NADH | cytosol | 1.2.1.21 | WP_092790064.1 | -
2-amino-4-hydroxy-6-hydroxymethyldihydropteridine diphosphokinase | ATP + 2 Amino 4 hydroxy 6 hydroxymethyl 7 8 dihydropteridine -> AMP + H+ + 2 Amino 4 hydroxy 6 hydroxymethyl 7 8 dihydropteridine diphosphate | cytosol | - | WP_092792288.1 | -
Dihydropteroate synthase | 4-Aminobenzoate + 2 Amino 4 hydroxy 6 hydroxymethyl 7 8 dihydropteridine diphosphate -> Dihydropteroate + Diphosphate | cytosol | 2.5.1.15 | WP_092791393.1 | -
Methylenetetrahydrofolate dehydrogenase (NADP) | 5,10-Methylenetetrahydrofolate + NADP+ <-> 5,10-Methenyltetrahydrofolate + NADPH | cytosol | 1.5.1.5 | WP_092790577.1 | -
Tetrahydrofolate aminomethyltransferase | H2O + 5,10-Methenyltetrahydrofolate -> 5-Formyltetrahydrofolate + H+ | cytosol | 2.1.2.10 | WP_092789239.1 | -
5 formethyltetrahydrofolate cyclo ligase | 5-Formyltetrahydrofolate + ATP -> ADP + 5,10-Methenyltetrahydrofolate + Phosphate | cytosol | 6.3.3.2 | WP_092791971.1 | -
Methylenetetrahydrofolate dehydrogenase  NAD | 5,10-Methylenetetrahydrofolate + NAD+ -> 5,10-Methenyltetrahydrofolate + NADH | cytosol | 1.5.1.15 | WP_092788737.1 | -
5 10 methylenetetrahydrofolatereductase  NADPH | 2 H+ + 5,10-Methylenetetrahydrofolate + NADPH -> 5-Methyltetrahydrofolate + NADP+ | cytosol | 1.5.1.20 | WP_092791224.1 | -

Genes: WP_092793491.1, WP_092791393.1, WP_092791971.1, WP_092788583.1, WP_092790064.1, WP_092792288.1, WP_092790577.1, WP_092788737.1, WP_092791224.1, WP_092789239.1

Subsystem: Folate Metabolism